L-lysine degradation via saccharopine pathway in Aquaticitalea lipolytica

Class: Amino-acid degradation. Proteins placed by automatic annotation (unreviewed entries).

Sub-pathway: glutaryl-CoA from L-lysine
Step 6 of 6: dihydrolipoyllysine-residue succinyltransferase (EC 2.3.1.61). Genes: sucB (GCM10011531_23070, A0A8J2TR74)
  N(6)-[(R)-dihydrolipoyl]-L-lysyl-[protein] + succinyl-CoA = N(6)-[(R)-S(8)-succinyldihydrolipoyl]-L-lysyl-[protein] + CoA [RHEA:15213]
